Solute transport > channels > MIP family > tonoplast intrinsic protein (TIP)
Lonicera japonica, MapMan bin assignment (PLAZA 5.0)

Identifier: 24.3.1.3
Parent bin: Solute transport > channels > MIP family

Genes assigned to this bin (12):
Lj1A160T14, Lj1A211T43, Lj1A932T37, Lj2A1007T39, Lj2C1052T6, Lj2C220G2, Lj5A169T91, Lj7A703T72, Lj8A264T54, Lj9A510T86, Lj9C233T1, Lj9P410T57
